Pyrimidine metabolism in Paenibacillus harenae DSM 16969
Subsystem of EMBL GEMs Paenibacillus harenae DSM 16969, a genome-scale metabolic model of Paenibacillus harenae DSM 16969. It holds 4 reactions and 3 genes.
The model file names no subsystems; reactions are grouped by the subsystem or pathway that their identifiers have in BiGG, VMH, KEGG or MetaCyc, so a group may be only a fragment of its pathway.

1. DCMP deaminase (DCMPDA), EC 3.5.4.12
   DCMP + H+ + H2O <=> DUMP + Ammonium  (cytosol)
   Genes: WP_036718552.1

2. Pyrimidine-nucleoside phosphorylase (cytosine) (PYNP1), EC 2.4.2.2
   Cytosine + Alpha-D-Ribose 1-phosphate => Cytidine + Phosphate  (cytosol)
   Genes: WP_028610472.1

3. ITP:cytidine 5'-phosphotransferase (ITCY), EC 2.7.1.48
   Cytidine + ITP => CMP + H+ + IDP  (cytosol)
   Genes: WP_028609292.1

4. Uridine kinase (ITP:Uridine) (URIK3), EC 2.7.1.48
   ITP + Uridine => H+ + IDP + UMP  (cytosol)
   Genes: WP_028609292.1